# SapurV1A.0013s0270 targets

Organism: Salix purpurea
Source: PlantRegMap
Method: promoter scan with the factor's binding motif, no further support

Genes with the motif in their promoter (718):
SapurV1A.0001s1000, SapurV1A.0001s1720, SapurV1A.0001s2050, SapurV1A.0001s2350, SapurV1A.0001s2380, SapurV1A.0001s2390, SapurV1A.0001s2520, SapurV1A.0001s2760, SapurV1A.0002s0910, SapurV1A.0002s1060, SapurV1A.0002s1090, SapurV1A.0004s1190, SapurV1A.0005s0230, SapurV1A.0005s0310, SapurV1A.0005s0500, SapurV1A.0006s0030, SapurV1A.0006s0360, SapurV1A.0006s0370, SapurV1A.0006s0750, SapurV1A.0006s0810, SapurV1A.0007s0030, SapurV1A.0007s0230, SapurV1A.0007s1100, SapurV1A.0007s1180, SapurV1A.0009s1070,
SapurV1A.0009s1280, SapurV1A.0010s0090, SapurV1A.0010s0540, SapurV1A.0010s0720, SapurV1A.0011s0250, SapurV1A.0011s0280, SapurV1A.0011s0660, SapurV1A.0011s0860, SapurV1A.0012s0450, SapurV1A.0012s0650, SapurV1A.0013s0040, SapurV1A.0013s0840, SapurV1A.0013s1030, SapurV1A.0013s1130, SapurV1A.0013s1170, SapurV1A.0014s0140, SapurV1A.0014s0200, SapurV1A.0014s0340, SapurV1A.0014s0460, SapurV1A.0014s0590, SapurV1A.0014s0700, SapurV1A.0014s0870, SapurV1A.0014s1180, SapurV1A.0015s0050, SapurV1A.0015s0140,
SapurV1A.0015s0480, SapurV1A.0015s1030, SapurV1A.0016s0100, SapurV1A.0016s0180, SapurV1A.0016s0860, SapurV1A.0016s0880, SapurV1A.0016s1000, SapurV1A.0016s1160, SapurV1A.0017s1120, SapurV1A.0018s0430, SapurV1A.0018s0890, SapurV1A.0019s0020, SapurV1A.0019s0520, SapurV1A.0019s0920, SapurV1A.0019s0990, SapurV1A.0021s0060, SapurV1A.0021s0390, SapurV1A.0022s0160, SapurV1A.0023s0800, SapurV1A.0023s0850, SapurV1A.0023s0890, SapurV1A.0024s0210, SapurV1A.0024s0530, SapurV1A.0025s0420, SapurV1A.0030s0040,
SapurV1A.0031s0370, SapurV1A.0032s0320, SapurV1A.0032s0550, SapurV1A.0033s0090, SapurV1A.0033s0480, SapurV1A.0033s0610, SapurV1A.0034s0150, SapurV1A.0034s0640, SapurV1A.0035s0430, SapurV1A.0037s0260, SapurV1A.0037s0330, SapurV1A.0038s0440, SapurV1A.0038s0910, SapurV1A.0041s0420, SapurV1A.0041s0530, SapurV1A.0041s0630, SapurV1A.0041s0700, SapurV1A.0042s0240, SapurV1A.0042s0270, SapurV1A.0042s0320, SapurV1A.0042s0330, SapurV1A.0042s0510, SapurV1A.0043s0150, SapurV1A.0043s0590, SapurV1A.0044s0010,
SapurV1A.0044s0040, SapurV1A.0044s0280, SapurV1A.0045s0530, SapurV1A.0045s0680, SapurV1A.0047s0220, SapurV1A.0050s0060, SapurV1A.0050s0110, SapurV1A.0050s0510, SapurV1A.0051s0200, SapurV1A.0052s0470, SapurV1A.0053s0210, SapurV1A.0053s0550, SapurV1A.0053s0870, SapurV1A.0055s0180, SapurV1A.0056s0340, SapurV1A.0056s0580, SapurV1A.0056s0640, SapurV1A.0056s0670, SapurV1A.0057s0010, SapurV1A.0057s0250, SapurV1A.0057s0390, SapurV1A.0057s0570, SapurV1A.0057s0610, SapurV1A.0058s0490, SapurV1A.0059s0610,
SapurV1A.0059s0720, SapurV1A.0060s0210, SapurV1A.0060s0480, SapurV1A.0061s0230, SapurV1A.0063s0620, SapurV1A.0066s0540, SapurV1A.0068s0060, SapurV1A.0068s0090, SapurV1A.0068s0410, SapurV1A.0068s0490, SapurV1A.0069s0440, SapurV1A.0071s0110, SapurV1A.0071s0500, SapurV1A.0071s0530, SapurV1A.0071s0660, SapurV1A.0072s0020, SapurV1A.0072s0240, SapurV1A.0072s0390, SapurV1A.0072s0450, SapurV1A.0073s0110, SapurV1A.0073s0330, SapurV1A.0076s0200, SapurV1A.0076s0260, SapurV1A.0077s0090, SapurV1A.0077s0180,
SapurV1A.0078s0350, SapurV1A.0079s0080, SapurV1A.0079s0190, SapurV1A.0079s0500, SapurV1A.0081s0580, SapurV1A.0082s0280, SapurV1A.0082s0290, SapurV1A.0084s0010, SapurV1A.0085s0190, SapurV1A.0086s0220, SapurV1A.0086s0350, SapurV1A.0090s0190, SapurV1A.0090s0270, SapurV1A.0091s0260, SapurV1A.0093s0020, SapurV1A.0093s0390, SapurV1A.0093s0410, SapurV1A.0093s0570, SapurV1A.0095s0420, SapurV1A.0095s0640, SapurV1A.0097s0170, SapurV1A.0098s0060, SapurV1A.0098s0280, SapurV1A.0098s0520, SapurV1A.0099s0170,
SapurV1A.0100s0260, SapurV1A.0101s0290, SapurV1A.0102s0060, SapurV1A.0103s0100, SapurV1A.0103s0210, SapurV1A.0105s0280, SapurV1A.0108s0230, SapurV1A.0108s0270, SapurV1A.0108s0360, SapurV1A.0112s0260, SapurV1A.0114s0330, SapurV1A.0114s0350, SapurV1A.0114s0480, SapurV1A.0116s0010, SapurV1A.0120s0110, SapurV1A.0120s0320, SapurV1A.0122s0250, SapurV1A.0123s0020, SapurV1A.0124s0390, SapurV1A.0125s0330, SapurV1A.0126s0110, SapurV1A.0126s0390, SapurV1A.0127s0220, SapurV1A.0128s0060, SapurV1A.0128s0330,
SapurV1A.0129s0160, SapurV1A.0130s0420, SapurV1A.0133s0030, SapurV1A.0133s0400, SapurV1A.0134s0100, SapurV1A.0134s0330, SapurV1A.0134s0360, SapurV1A.0135s0430, SapurV1A.0136s0400, SapurV1A.0139s0080, SapurV1A.0139s0120, SapurV1A.0139s0400, SapurV1A.0143s0310, SapurV1A.0144s0070, SapurV1A.0146s0200, SapurV1A.0149s0020, SapurV1A.0149s0540, SapurV1A.0150s0080, SapurV1A.0150s0190, SapurV1A.0151s0110, SapurV1A.0151s0270, SapurV1A.0151s0380, SapurV1A.0152s0320, SapurV1A.0153s0360, SapurV1A.0153s0600,
SapurV1A.0154s0260, SapurV1A.0155s0130, SapurV1A.0157s0160, SapurV1A.0158s0320, SapurV1A.0158s0400, SapurV1A.0159s0030, SapurV1A.0164s0390, SapurV1A.0164s0520, SapurV1A.0167s0210, SapurV1A.0167s0430, SapurV1A.0167s0440, SapurV1A.0169s0050, SapurV1A.0171s0250, SapurV1A.0172s0140, SapurV1A.0172s0190, SapurV1A.0176s0250, SapurV1A.0178s0130, SapurV1A.0180s0150, SapurV1A.0183s0200, SapurV1A.0184s0220, SapurV1A.0187s0080, SapurV1A.0191s0190, SapurV1A.0192s0150, SapurV1A.0192s0160, SapurV1A.0192s0310,
SapurV1A.0192s0340, SapurV1A.0194s0050, SapurV1A.0194s0070, SapurV1A.0197s0170, SapurV1A.0199s0010, SapurV1A.0199s0310, SapurV1A.0200s0340, SapurV1A.0200s0380, SapurV1A.0202s0390, SapurV1A.0203s0240, SapurV1A.0203s0250, SapurV1A.0207s0130, SapurV1A.0207s0190, SapurV1A.0208s0250, SapurV1A.0209s0110, SapurV1A.0209s0160, SapurV1A.0209s0180, SapurV1A.0209s0200, SapurV1A.0209s0320, SapurV1A.0211s0220, SapurV1A.0212s0040, SapurV1A.0212s0160, SapurV1A.0213s0040, SapurV1A.0218s0220, SapurV1A.0219s0150,
SapurV1A.0219s0330, SapurV1A.0220s0040, SapurV1A.0222s0130, SapurV1A.0224s0190, SapurV1A.0225s0250, SapurV1A.0225s0260, SapurV1A.0227s0010, SapurV1A.0228s0220, SapurV1A.0229s0320, SapurV1A.0230s0330, SapurV1A.0232s0110, SapurV1A.0232s0190, SapurV1A.0235s0060, SapurV1A.0236s0150, SapurV1A.0236s0250, SapurV1A.0236s0470, SapurV1A.0242s0300, SapurV1A.0251s0220, SapurV1A.0251s0230, SapurV1A.0252s0370, SapurV1A.0253s0090, SapurV1A.0253s0110, SapurV1A.0256s0030, SapurV1A.0256s0150, SapurV1A.0258s0220,
SapurV1A.0264s0470, SapurV1A.0267s0370, SapurV1A.0268s0110, SapurV1A.0269s0150, SapurV1A.0269s0260, SapurV1A.0272s0170, SapurV1A.0273s0060, SapurV1A.0273s0110, SapurV1A.0276s0280, SapurV1A.0278s0290, SapurV1A.0279s0350, SapurV1A.0280s0350, SapurV1A.0281s0240, SapurV1A.0281s0310, SapurV1A.0282s0080, SapurV1A.0283s0100, SapurV1A.0286s0130, SapurV1A.0286s0140, SapurV1A.0287s0260, SapurV1A.0289s0100, SapurV1A.0289s0120, SapurV1A.0290s0170, SapurV1A.0290s0240, SapurV1A.0291s0080, SapurV1A.0292s0180,
SapurV1A.0295s0030, SapurV1A.0295s0280, SapurV1A.0296s0030, SapurV1A.0299s0030, SapurV1A.0302s0080, SapurV1A.0306s0360, SapurV1A.0311s0140, SapurV1A.0313s0200, SapurV1A.0314s0270, SapurV1A.0316s0160, SapurV1A.0317s0290, SapurV1A.0321s0220, SapurV1A.0322s0160, SapurV1A.0322s0180, SapurV1A.0323s0170, SapurV1A.0326s0110, SapurV1A.0333s0190, SapurV1A.0333s0210, SapurV1A.0335s0040, SapurV1A.0337s0080, SapurV1A.0337s0130, SapurV1A.0338s0130, SapurV1A.0338s0320, SapurV1A.0340s0100, SapurV1A.0340s0180,
SapurV1A.0341s0070, SapurV1A.0343s0050, SapurV1A.0344s0280, SapurV1A.0347s0040, SapurV1A.0348s0170, SapurV1A.0351s0080, SapurV1A.0351s0190, SapurV1A.0354s0270, SapurV1A.0356s0160, SapurV1A.0358s0020, SapurV1A.0359s0200, SapurV1A.0360s0070, SapurV1A.0361s0100, SapurV1A.0363s0110, SapurV1A.0364s0150, SapurV1A.0367s0030, SapurV1A.0372s0160, SapurV1A.0372s0290, SapurV1A.0376s0090, SapurV1A.0377s0090, SapurV1A.0382s0010, SapurV1A.0382s0320, SapurV1A.0384s0050, SapurV1A.0385s0050, SapurV1A.0387s0030,
SapurV1A.0387s0190, SapurV1A.0388s0110, SapurV1A.0391s0050, SapurV1A.0396s0070, SapurV1A.0396s0080, SapurV1A.0396s0090, SapurV1A.0400s0290, SapurV1A.0404s0160, SapurV1A.0405s0070, SapurV1A.0406s0220, SapurV1A.0406s0280, SapurV1A.0418s0050, SapurV1A.0420s0220, SapurV1A.0423s0200, SapurV1A.0431s0060, SapurV1A.0432s0020, SapurV1A.0435s0010, SapurV1A.0437s0010, SapurV1A.0446s0140, SapurV1A.0449s0360, SapurV1A.0451s0180, SapurV1A.0456s0160, SapurV1A.0456s0320, SapurV1A.0458s0070, SapurV1A.0459s0020,
SapurV1A.0460s0230, SapurV1A.0464s0230, SapurV1A.0465s0230, SapurV1A.0468s0030, SapurV1A.0470s0140, SapurV1A.0475s0140, SapurV1A.0477s0230, SapurV1A.0478s0080, SapurV1A.0485s0050, SapurV1A.0486s0040, SapurV1A.0490s0290, SapurV1A.0496s0030, SapurV1A.0498s0050, SapurV1A.0499s0090, SapurV1A.0502s0020, SapurV1A.0502s0240, SapurV1A.0503s0030, SapurV1A.0504s0050, SapurV1A.0504s0110, SapurV1A.0510s0060, SapurV1A.0510s0120, SapurV1A.0514s0020, SapurV1A.0514s0270, SapurV1A.0515s0080, SapurV1A.0523s0070,
SapurV1A.0529s0030, SapurV1A.0530s0070, SapurV1A.0533s0130, SapurV1A.0536s0010, SapurV1A.0537s0010, SapurV1A.0537s0030, SapurV1A.0537s0200, SapurV1A.0542s0120, SapurV1A.0542s0180, SapurV1A.0544s0020, SapurV1A.0544s0190, SapurV1A.0545s0060, SapurV1A.0546s0030, SapurV1A.0550s0160, SapurV1A.0550s0170, SapurV1A.0550s0180, SapurV1A.0554s0280, SapurV1A.0555s0150, SapurV1A.0561s0100, SapurV1A.0566s0200, SapurV1A.0568s0030, SapurV1A.0576s0060, SapurV1A.0585s0050, SapurV1A.0590s0060, SapurV1A.0593s0130,
SapurV1A.0595s0140, SapurV1A.0598s0060, SapurV1A.0601s0120, SapurV1A.0602s0030, SapurV1A.0611s0060, SapurV1A.0613s0030, SapurV1A.0614s0110, SapurV1A.0614s0190, SapurV1A.0615s0260, SapurV1A.0619s0080, SapurV1A.0620s0100, SapurV1A.0622s0070, SapurV1A.0626s0230, SapurV1A.0634s0140, SapurV1A.0636s0020, SapurV1A.0638s0030, SapurV1A.0643s0230, SapurV1A.0650s0120, SapurV1A.0650s0140, SapurV1A.0651s0120, SapurV1A.0654s0110, SapurV1A.0657s0080, SapurV1A.0657s0130, SapurV1A.0661s0130, SapurV1A.0667s0180,
SapurV1A.0669s0140, SapurV1A.0673s0030, SapurV1A.0673s0210, SapurV1A.0675s0010, SapurV1A.0679s0170, SapurV1A.0684s0070, SapurV1A.0688s0040, SapurV1A.0691s0110, SapurV1A.0691s0190, SapurV1A.0693s0150, SapurV1A.0707s0150, SapurV1A.0710s0010, SapurV1A.0711s0110, SapurV1A.0716s0060, SapurV1A.0718s0050, SapurV1A.0721s0020, SapurV1A.0721s0120, SapurV1A.0724s0160, SapurV1A.0726s0080, SapurV1A.0726s0110, SapurV1A.0730s0080, SapurV1A.0730s0100, SapurV1A.0741s0050, SapurV1A.0747s0010, SapurV1A.0747s0050,
SapurV1A.0749s0050, SapurV1A.0751s0050, SapurV1A.0757s0050, SapurV1A.0757s0140, SapurV1A.0769s0090, SapurV1A.0775s0190, SapurV1A.0783s0070, SapurV1A.0784s0030, SapurV1A.0790s0080, SapurV1A.0790s0160, SapurV1A.0801s0090, SapurV1A.0802s0030, SapurV1A.0806s0060, SapurV1A.0806s0120, SapurV1A.0806s0140, SapurV1A.0806s0240, SapurV1A.0807s0050, SapurV1A.0816s0110, SapurV1A.0820s0080, SapurV1A.0823s0170, SapurV1A.0824s0100, SapurV1A.0827s0070, SapurV1A.0829s0150, SapurV1A.0831s0020, SapurV1A.0833s0100,
SapurV1A.0842s0150, SapurV1A.0843s0030, SapurV1A.0845s0120, SapurV1A.0852s0040, SapurV1A.0854s0040, SapurV1A.0854s0090, SapurV1A.0867s0090, SapurV1A.0871s0110, SapurV1A.0881s0030, SapurV1A.0881s0110, SapurV1A.0913s0100, SapurV1A.0918s0130, SapurV1A.0921s0100, SapurV1A.0927s0070, SapurV1A.0930s0070, SapurV1A.0932s0080, SapurV1A.0933s0160, SapurV1A.0939s0030, SapurV1A.0940s0020, SapurV1A.0940s0030, SapurV1A.0940s0060, SapurV1A.0947s0060, SapurV1A.0951s0050, SapurV1A.0956s0110, SapurV1A.0958s0080,
SapurV1A.0959s0030, SapurV1A.0961s0010, SapurV1A.0961s0030, SapurV1A.0961s0100, SapurV1A.0973s0120, SapurV1A.0974s0110, SapurV1A.0974s0120, SapurV1A.0976s0110, SapurV1A.0976s0160, SapurV1A.0993s0020, SapurV1A.0994s0090, SapurV1A.0997s0100, SapurV1A.1017s0010, SapurV1A.1023s0070, SapurV1A.1026s0120, SapurV1A.1029s0090, SapurV1A.1036s0040, SapurV1A.1036s0080, SapurV1A.1039s0030, SapurV1A.1044s0130, SapurV1A.1048s0040, SapurV1A.1048s0050, SapurV1A.1069s0120, SapurV1A.1070s0020, SapurV1A.1078s0080,
SapurV1A.1087s0070, SapurV1A.1087s0090, SapurV1A.1098s0050, SapurV1A.1125s0010, SapurV1A.1125s0080, SapurV1A.1144s0090, SapurV1A.1150s0160, SapurV1A.1154s0020, SapurV1A.1158s0010, SapurV1A.1158s0050, SapurV1A.1160s0080, SapurV1A.1162s0050, SapurV1A.1162s0060, SapurV1A.1173s0060, SapurV1A.1186s0100, SapurV1A.1190s0030, SapurV1A.1227s0010, SapurV1A.1238s0080, SapurV1A.1240s0020, SapurV1A.1242s0040, SapurV1A.1242s0050, SapurV1A.1248s0020, SapurV1A.1258s0120, SapurV1A.1269s0010, SapurV1A.1285s0100,
SapurV1A.1289s0030, SapurV1A.1300s0030, SapurV1A.1301s0030, SapurV1A.1302s0010, SapurV1A.1308s0040, SapurV1A.1320s0010, SapurV1A.1324s0010, SapurV1A.1336s0060, SapurV1A.1344s0040, SapurV1A.1360s0110, SapurV1A.1363s0020, SapurV1A.1381s0020, SapurV1A.1397s0010, SapurV1A.1409s0030, SapurV1A.1409s0090, SapurV1A.1422s0070, SapurV1A.1436s0030, SapurV1A.1436s0040, SapurV1A.1458s0030, SapurV1A.1496s0060, SapurV1A.1496s0120, SapurV1A.1498s0020, SapurV1A.1519s0010, SapurV1A.1536s0020, SapurV1A.1580s0010,
SapurV1A.1581s0080, SapurV1A.1601s0030, SapurV1A.1610s0040, SapurV1A.1610s0080, SapurV1A.1621s0020, SapurV1A.1634s0010, SapurV1A.1638s0070, SapurV1A.1647s0020, SapurV1A.1680s0020, SapurV1A.1701s0010, SapurV1A.1718s0020, SapurV1A.1729s0070, SapurV1A.1732s0010, SapurV1A.1732s0040, SapurV1A.1755s0010, SapurV1A.1755s0020, SapurV1A.1761s0010, SapurV1A.1793s0010, SapurV1A.1798s0050, SapurV1A.1801s0040, SapurV1A.1827s0010, SapurV1A.1853s0030, SapurV1A.1897s0010, SapurV1A.1962s0010, SapurV1A.1971s0020,
SapurV1A.1981s0030, SapurV1A.1981s0040, SapurV1A.2008s0030, SapurV1A.2120s0010, SapurV1A.2128s0030, SapurV1A.2144s0020, SapurV1A.2162s0010, SapurV1A.2217s0050, SapurV1A.2256s0010, SapurV1A.2265s0010, SapurV1A.2301s0010, SapurV1A.2327s0020, SapurV1A.2333s0030, SapurV1A.2343s0040, SapurV1A.2355s0010, SapurV1A.2389s0050, SapurV1A.2398s0010, SapurV1A.2484s0010, SapurV1A.2513s0010, SapurV1A.2583s0010, SapurV1A.2595s0010, SapurV1A.2605s0010, SapurV1A.2641s0020, SapurV1A.2674s0020, SapurV1A.2740s0020,
SapurV1A.2750s0010, SapurV1A.2771s0040, SapurV1A.2778s0010, SapurV1A.2810s0010, SapurV1A.2845s0010, SapurV1A.2880s0010, SapurV1A.2906s0010, SapurV1A.2994s0020, SapurV1A.3012s0030, SapurV1A.3048s0020, SapurV1A.3052s0020, SapurV1A.3089s0010, SapurV1A.3131s0020, SapurV1A.3197s0020, SapurV1A.3228s0050, SapurV1A.3328s0020, SapurV1A.3392s0010, SapurV1A.3419s0020, SapurV1A.3449s0020, SapurV1A.3463s0030, SapurV1A.3478s0020, SapurV1A.3508s0020, SapurV1A.3524s0020, SapurV1A.3555s0010, SapurV1A.3635s0010,
SapurV1A.3648s0010, SapurV1A.3734s0010, SapurV1A.3760s0010, SapurV1A.3781s0010, SapurV1A.4094s0010, SapurV1A.4120s0010, SapurV1A.4558s0010, SapurV1A.4566s0010, SapurV1A.4598s0010, SapurV1A.4705s0010, SapurV1A.5256s0010, SapurV1A.5258s0020, SapurV1A.5416s0010, SapurV1A.5439s0010, SapurV1A.5439s0020, SapurV1A.5740s0010, SapurV1A.5970s0010, SapurV1A.6637s0010
